# Secondary metabolism > phenolics > flavonoid biosynthesis > dihydroflavonols > flavanone 3-hydroxylase

Organism: Vanilla planifolia
Source: MapMan bin assignment (PLAZA 5.0)

Genes assigned to this bin (1):
- HPP92_025697

Identifier: 9.2.2.5.3
Parent bin: Secondary metabolism > phenolics > flavonoid biosynthesis > dihydroflavonols
